Pathway: Carbon fixation in photosynthetic organisms - Methanospirillum hungatei
KEGG pathway mhu00710
Organism: Methanospirillum hungatei (Prokaryotes > Archaea > Methanobacteriota > Methanospirillum)
Projected from a reference pathway through KEGG orthologs, so not all of it need apply to this organism.
Class: Metabolism > Energy metabolism

[CAM (Crassulacean acid metabolism), dark (module M00168, complete in this genome)]
Step 1: Phosphoenolpyruvate + CO2 => Oxaloacetate. Orthophosphate + Oxaloacetate <=> H2O + Phosphoenolpyruvate + CO2 (R00345, EC 4.1.1.31). Catalysed by phosphoenolpyruvate carboxylase: Mhun_0174.
Step 2: Oxaloacetate => (S)-Malate. (S)-Malate + NAD+ <=> Oxaloacetate + NADH + H+ (R00342, EC 1.1.1.37). Catalysed by malate dehydrogenase: Mhun_1155, Mhun_2343.

[Reductive pentose phosphate cycle (Calvin cycle) (module M00165, partly present)]
Step 1: CO2 + D-Ribulose 1,5-bisphosphate => 3-Phospho-D-glycerate. D-Ribulose 1,5-bisphosphate + CO2 + H2O <=> 2 3-Phospho-D-glycerate (R00024, EC 4.1.1.39). Catalysed by ribulose-bisphosphate carboxylase large chain: Mhun_2315.
Step 2: 3-Phospho-D-glycerate => 3-Phospho-D-glyceroyl phosphate. ATP + 3-Phospho-D-glycerate <=> ADP + 3-Phospho-D-glyceroyl phosphate (R01512, EC 2.7.2.3). Catalysed by phosphoglycerate kinase: Mhun_1194.
Step 3: 3-Phospho-D-glyceroyl phosphate => D-Glyceraldehyde 3-phosphate. D-Glyceraldehyde 3-phosphate + Orthophosphate + NAD+ <=> 3-Phospho-D-glyceroyl phosphate + NADH + H+ (R01061, EC 1.2.1.59). Catalysed by glyceraldehyde-3-phosphate dehydrogenase (NAD(P)+) (phosphorylating): Mhun_2462. Alternatively: D-Glyceraldehyde 3-phosphate + Orthophosphate + NADP+ <=> 3-Phospho-D-glyceroyl phosphate + NADPH + H+ (R01063, EC 1.2.1.59). Catalysed by glyceraldehyde-3-phosphate dehydrogenase (NAD(P)+) (phosphorylating): Mhun_2462.
Step 4: D-Glyceraldehyde 3-phosphate <=> Glycerone phosphate (R01015, EC 5.3.1.1). Catalysed by triosephosphate isomerase (TIM): Mhun_1027.
Step 5: D-Glyceraldehyde 3-phosphate + Glycerone phosphate => D-Fructose 1,6-bisphosphate. Reaction R01068. No gene is listed for this step.
Step 6: D-Fructose 1,6-bisphosphate => D-Fructose 6-phosphate. D-Fructose 1,6-bisphosphate + H2O <=> D-Fructose 6-phosphate + Orthophosphate (R00762, EC 3.1.3.11). Catalysed by fructose-1,6-bisphosphatase I: Mhun_1206.
Step 7: D-Fructose 6-phosphate + D-Glyceraldehyde 3-phosphate => D-Erythrose 4-phosphate + D-Xylulose 5-phosphate. Reaction R01067. No gene is listed for this step.
Step 8: D-Erythrose 4-phosphate + Glycerone phosphate => Sedoheptulose 1,7-bisphosphate. Reaction R01829. No gene is listed for this step.
Step 9: From the product of step 7: D-Erythrose 4-phosphate + D-Fructose 6-phosphate => Sedoheptulose 7-phosphate + D-Glyceraldehyde 3-phosphate. Reaction R08575. No gene is listed for this step.
Step 10: From the product of step 8: Sedoheptulose 1,7-bisphosphate => Sedoheptulose 7-phosphate. Reaction R01845. No gene is listed for this step.
Step 11: Sedoheptulose 7-phosphate + D-Glyceraldehyde 3-phosphate => D-Ribose 5-phosphate + D-Xylulose 5-phosphate. Reaction R01641. No gene is listed for this step.
Step 12: D-Ribose 5-phosphate <=> D-Ribulose 5-phosphate (R01056, EC 5.3.1.6). Catalysed by ribose 5-phosphate isomerase A: Mhun_0569.
Step 13: From the product of step 11: D-Xylulose 5-phosphate => D-Ribulose 5-phosphate. Reaction R01529. No gene is listed for this step.
Step 14: D-Ribulose 5-phosphate => D-Ribulose 1,5-bisphosphate. ATP + D-Ribulose 5-phosphate <=> ADP + D-Ribulose 1,5-bisphosphate (R01523, EC 2.7.1.19). Catalysed by phosphoribulokinase: Mhun_0794.

[Further reactions]
  Pyruvate => Phosphoenolpyruvate. ATP + Pyruvate + Orthophosphate <=> AMP + Phosphoenolpyruvate + Diphosphate (R00206, EC 2.7.9.1). Catalysed by pyruvate, orthophosphate dikinase: Mhun_1141.

[Modules complete in this genome]
  CAM (Crassulacean acid metabolism), dark (M00168)
